MapMan bin: Cell cycle organisation > DNA replication > elongation > DNA-tracking platform > PCNA sliding clamp loader complex > component RFC3
Species: Ceratophyllum demersum
Database: MapMan bin assignment (PLAZA 5.0)
Identifier: 13.2.3.4.2.3
Parent bin: Cell cycle organisation > DNA replication > elongation > DNA-tracking platform > PCNA sliding clamp loader complex

Genes assigned to this bin (1):
- CDE07G1554
